A KEGG organism pathway
Organism: Chryseobacterium gambrini (Prokaryotes > Bacteria > Bacteroidota > Chryseobacterium)
Genes are placed on KEGG's reference pathway by orthology. The organism may not use every step.
Only part of this genome's gene assignments is listed here.

Reactions:
- GTP => 2,5-Diamino-6-(5-phospho-D-ribosylamino)pyrimidin-4(3H)-one. GTP + 4 H2O <=> Formate + 2,5-Diamino-6-(5-phospho-D-ribosylamino)pyrimidin-4(3H)-one + 2 Orthophosphate (R00425, EC 3.5.4.25). Catalysed by GTP cyclohydrolase II: ribA (PFY09_04170), ribA (PFY09_15635); 3,4-dihydroxy 2-butanone 4-phosphate synthase / GTP cyclohydrolase II: ribB (PFY09_08720).
- 2,5-Diamino-6-(5-phospho-D-ribosylamino)pyrimidin-4(3H)-one => 5-Amino-6-(5'-phosphoribosylamino)uracil. 2,5-Diamino-6-(5-phospho-D-ribosylamino)pyrimidin-4(3H)-one + H2O <=> 5-Amino-6-(5'-phosphoribosylamino)uracil + Ammonia (R03459, EC 3.5.4.26). Catalysed by diaminohydroxyphosphoribosylaminopyrimidine deaminase / 5-amino-6-(5-phosphoribosylamino)uracil reductase: ribD (PFY09_16680).
- 5-Amino-6-(5'-phosphoribosylamino)uracil => 5-Amino-6-(5'-phospho-D-ribitylamino)uracil. 5-Amino-6-(5'-phospho-D-ribitylamino)uracil + NADP+ <=> 5-Amino-6-(5'-phosphoribosylamino)uracil + NADPH + H+ (R03458, EC 1.1.1.193). Catalysed by diaminohydroxyphosphoribosylaminopyrimidine deaminase / 5-amino-6-(5-phosphoribosylamino)uracil reductase: ribD.
- D-Ribulose 5-phosphate => L-3,4-Dihydroxybutan-2-one 4-phosphate. D-Ribulose 5-phosphate <=> L-3,4-Dihydroxybutan-2-one 4-phosphate + Formate (R07281, EC 4.1.99.12). Catalysed by 3,4-dihydroxy 2-butanone 4-phosphate synthase / GTP cyclohydrolase II: ribB.
- 5-Amino-6-(1-D-ribitylamino)uracil + L-3,4-Dihydroxybutan-2-one 4-phosphate => 6,7-Dimethyl-8-(D-ribityl)lumazine. 5-Amino-6-(1-D-ribitylamino)uracil + L-3,4-Dihydroxybutan-2-one 4-phosphate <=> 6,7-Dimethyl-8-(D-ribityl)lumazine + 2 H2O + Orthophosphate (R04457, EC 2.5.1.78). Catalysed by 6,7-dimethyl-8-ribityllumazine synthase: ribH (PFY09_12100).
- Riboflavin => FMN. ATP + Riboflavin <=> ADP + FMN (R00549, EC 2.7.1.26). Catalysed by riboflavin kinase / FMN adenylyltransferase: PFY09_02855.
- FMN => FAD. ATP + FMN <=> Diphosphate + FAD (R00161, EC 2.7.7.2). Catalysed by riboflavin kinase / FMN adenylyltransferase: PFY09_02855.

This pathway is Riboflavin metabolism - Chryseobacterium gambrini.
KEGG pathway cgam00740
Class: Metabolism > Metabolism of cofactors and vitamins
